Thiamine biosynthesis in Thermanaeromonas toyohensis ToBE

Genome GCF_900176005.1 (Clostridia); 9 of 11 orthologous groups present.

- ThiC, 4-amino-2-methyl-5-hydroxymethylpyrimidine (HMP) synthase ThiC (COG0422; EC 4.1.99.17): B9A14_RS01990 (WP_084663513.1, 432 aa), B9A14_RS05955 (WP_084667055.1, 432 aa), B9A14_RS05960 (WP_084664738.1, 429 aa)
- ThiD, Hydroxymethylpyrimidine/phosphomethylpyrimidine kinase (COG0351; EC 2.7.1.49;EC 2.7.4.7): B9A14_RS05270 (WP_084664530.1, 266 aa)
- ThiS, Sulfur carrier protein ThiS (COG2104): B9A14_RS02965 (WP_172839016.1, 75 aa), B9A14_RS03635 (WP_084664102.1, 66 aa), B9A14_RS09045 (WP_084665384.1, 66 aa), B9A14_RS10770 (WP_084665699.1, 65 aa), B9A14_RS13565 (WP_084666405.1, 76 aa)
- ThiE, Thiamine monophosphate synthase (COG0352; EC 2.5.1.3): B9A14_RS01895 (WP_084663481.1, 214 aa), B9A14_RS03630 (WP_084664100.1, 205 aa)
- ThiI, Adenylyl- and sulfurtransferase ThiI (COG0301; EC 2.8.1.4): B9A14_RS02160 (WP_084663571.1, 384 aa)
- ThiG, Thiazole synthase ThiGH, ThiG subunit (COG2022; EC 2.8.1.10): B9A14_RS03640 (WP_084664104.1, 260 aa)
- ThiH, 2-iminoacetate synthase ThiH (COG1060; EC 4.1.99.19): B9A14_RS03645 (WP_084664106.1, 472 aa), B9A14_RS11270 (WP_084665788.1, 365 aa), B9A14_RS11280 (WP_084665790.1, 352 aa), B9A14_RS13290 (WP_084666316.1, 470 aa)
- ThiL, Thiamine monophosphate kinase (COG0611; EC 2.7.4.16): B9A14_RS10190 (WP_084665595.1, 335 aa)
- ThiM, Hydroxyethylthiazole kinase (COG2145; EC 2.7.1.50): B9A14_RS16245 (WP_084666855.1, 269 aa)
Not found in this genome: ThiN (COG1564), ThiR (COG1992)
